Lipid metabolism > glycerolipid biosynthesis > phosphatidylethanolamine > mitochondrial phosphatidylserine decarboxylation pathway
Utricularia gibba, MapMan bin assignment (PLAZA 5.0)

Identifier: 5.2.4.3
Parent bin: Lipid metabolism > glycerolipid biosynthesis > phosphatidylethanolamine
Child terms with annotated genes: Lipid metabolism > glycerolipid biosynthesis > phosphatidylethanolamine > mitochondrial phosphatidylserine decarboxylation pathway > phosphatidylserine-transfer-dependent route (3); Lipid metabolism > glycerolipid biosynthesis > phosphatidylethanolamine > mitochondrial phosphatidylserine decarboxylation pathway > membrane juxtaposition-dependent route (3); Lipid metabolism > glycerolipid biosynthesis > phosphatidylethanolamine > mitochondrial phosphatidylserine decarboxylation pathway > phosphatidylserine decarboxylase (1)

Lipid metabolism > glycerolipid biosynthesis > phosphatidylethanolamine > mitochondrial phosphatidylserine decarboxylation pathway > phosphatidylserine-transfer-dependent route (3):
unitig_21.g20645, unitig_88.g27673, unitig_0.g2555

Lipid metabolism > glycerolipid biosynthesis > phosphatidylethanolamine > mitochondrial phosphatidylserine decarboxylation pathway > membrane juxtaposition-dependent route (3):
- unitig_26.g9866
- unitig_27.g25017
- unitig_0.g2479

Lipid metabolism > glycerolipid biosynthesis > phosphatidylethanolamine > mitochondrial phosphatidylserine decarboxylation pathway > phosphatidylserine decarboxylase (1):
- unitig_744.g24471
